One subsystem of 2780086.3 (emmamglass/ProbioticsAndWomensHealth), a genome-scale metabolic model of Sandaracinobacteroides hominis: 42 reactions.
The model file names no subsystems; reactions are grouped by the subsystem or pathway that their identifiers have in BiGG, VMH, KEGG or MetaCyc, so a group may be only a fragment of its pathway.

reaction | equation | compartment | EC | gene rule | PMID
Light_rxn_1 | 2 NADPH [cytosol] + O2 [cytosol] + 14 H+ [cytosol] -> 2 H2O [extracellular] + 12 H+ [extracellular] + 2 NADP [cytosol] | several | - | - | -
Rxnbwi-115367.Ce | Co2+ [extracellular] + H2O [extracellular] + ATP [cytosol] <-> ADP [cytosol] + Phosphate [cytosol] + H+ [cytosol] + Co2+ [cytosol] | several | - | - | -
Riboflavin permease | Riboflavin [extracellular] <-> Riboflavin [cytosol] | several | - | - | -
nitrite Reductase (Menaquinole-8, periplasm) | Nitrite [extracellular] + 3 Menaquinol 8 [extracellular] + H+ [extracellular] -> 3 Menaquinone 8 [cytosol] + 2 H2O [cytosol] + NH3 [cytosol] | several | - | - | -
Trithionate Reductase | Trithionate [extracellular] + Menaquinol 8 [extracellular] <-> Sulfite [cytosol] + H2S2O3 [cytosol] + Menaquinone 8 [cytosol] | several | - | - | -
Light_rxn_2 | 3 Phosphate [extracellular] + 3 ADP [cytosol] + 14 H+ [extracellular] <-> 3 H2O [cytosol] + 3 ATP [cytosol] + 11 H+ [cytosol] | several | - | - | -
TRANS-RXN0-205.cp | Pyridoxol [extracellular] <-> Pyridoxol [cytosol] | several | - | - | -
Biotin uptake | BIOT [extracellular] + H+ [extracellular] <-> H+ [cytosol] + BIOT [cytosol] | several | - | - | -
Trans-Rxnbwi-115637.Ce.Maizeexp.Trp_Trp | L-Tryptophan [extracellular] + H+ [extracellular] <-> L-Tryptophan [cytosol] + H+ [cytosol] | several | 2.A.3.1.- | - | -
Cotransport of L-phenylalanine and H+ | 2 L-Phenylalanine [extracellular] + 2 H+ [extracellular] <-> 2 L-Phenylalanine [cytosol] + 2 H+ [cytosol] | several | - | - | -
L-Citrulline transport in via proton symport | Citrulline [extracellular] + H+ [extracellular] <-> H+ [cytosol] + Citrulline [cytosol] | several | - | - | -
deoxycytidine transport via diffusion (extracellular to periplasm) | Deoxycytidine [extracellular] <-> Deoxycytidine [cytosol] | several | - | - | -
guanosine transport via diffusion (extracellular to periplasm) | Guanosine [extracellular] <-> Guanosine [cytosol] | several | - | - | -
Nonpolar-Amino-Acid-Transporting Atpase | L-Valine [extracellular] + H2O [extracellular] + ATP [cytosol] -> ADP [cytosol] + Phosphate [cytosol] + H+ [cytosol] + L-Valine [cytosol] | several | 3.6.3.22 | - | -
Nicotinamide Transport | Nicotinamide [extracellular] <-> Nicotinamide [cytosol] | several | - | - | -
Cotransport of L-methionine and H+ | 2 L-Methionine [extracellular] + 2 H+ [extracellular] <-> 2 L-Methionine [cytosol] + 2 H+ [cytosol] | several | - | - | -
manganese transport in via permease (no H+) | Mn2+ [extracellular] <-> Mn2+ [cytosol] | several | - | - | -
Pantothenate Reversible Transport Via Proton Symport | PAN [extracellular] + H+ [extracellular] <-> H+ [cytosol] + PAN [cytosol] | several | - | - | -
inosine transport via diffusion (extracellular to periplasm) | Inosine [extracellular] <-> Inosine [cytosol] | several | - | - | -
JM_Cre_733 | Citrate [extracellular] + Oxaloacetate [extracellular] + H+ [extracellular] <-> Oxaloacetate [cytosol] + H+ [cytosol] + Citrate [cytosol] | several | - | - | -
Thiamine transport via diffusion (extracellular to periplasm) | Thiamin [extracellular] <-> Thiamin [cytosol] | several | - | - | -
sulfate transport via sodium symport | Sulfate [extracellular] + 2 Na+ [extracellular] <-> Sulfate [cytosol] + 2 Na+ [cytosol] | several | - | - | -
L-tyrosine transport via diffusion (extracellular to periplasm) | L-Tyrosine [extracellular] <-> L-Tyrosine [cytosol] | several | - | - | -
Chloride/Proton Antiport | 2 Cl- [extracellular] + H+ [extracellular] <-> H+ [cytosol] + 2 Cl- [cytosol] | several | - | - | -
Choline Transport Via Abc System | Choline [extracellular] + H2O [extracellular] + ATP [cytosol] -> ADP [cytosol] + Phosphate [cytosol] + H+ [cytosol] + Choline [cytosol] | several | - | - | -
Cotransport of L-leucine and H+ | 2 H+ [extracellular] + 2 L-Leucine [extracellular] <-> 2 H+ [cytosol] + 2 L-Leucine [cytosol] | several | - | - | -
magnesium transport in/out via permease (no H+) | Mg [extracellular] <-> Mg [cytosol] | several | 1.A.35.-.- | - | -
Cotransport of L-histidine and H+ | 2 H+ [extracellular] + 2 L-Histidine [extracellular] <-> 2 H+ [cytosol] + 2 L-Histidine [cytosol] | several | - | - | -
calcium (Ca+2) transport via diffusion (extracellular to periplasm) | Ca2+ [extracellular] <-> Ca2+ [cytosol] | several | - | - | -
Folate Transport (Plasma Membrane) | Folate [extracellular] <-> Folate [cytosol] | several | - | - | -
Cotransport of L-cysteine and H+ | 2 H+ [extracellular] + 2 L-Cysteine [extracellular] <-> 2 H+ [cytosol] + 2 L-Cysteine [cytosol] | several | - | - | -
Aspartate:Na+ symporter | L-Aspartate [extracellular] + Na+ [extracellular] <-> L-Aspartate [cytosol] + Na+ [cytosol] | several | - | - | -
- | L-Glutamate [extracellular] + L-Proline [extracellular] <-> L-Glutamate [cytosol] + L-Proline [cytosol] | several | - | - | -
Trans-Rxnbwi-115637.Ce.Maizeexp.Asn_Asn | H+ [extracellular] + L-Asparagine [extracellular] <-> H+ [cytosol] + L-Asparagine [cytosol] | several | - | - | -
Cotransport of L-glycine and H+ | 2 Glycine [extracellular] + 2 H+ [extracellular] <-> 2 Glycine [cytosol] + 2 H+ [cytosol] | several | - | - | -
sodium independent glutamine/arginine exchange | L-Arginine [extracellular] + L-Glutamine [extracellular] <-> L-Arginine [cytosol] + L-Glutamine [cytosol] | several | - | - | -
glucose transport via diffusion (extracellular to periplasm) | D-Glucose [extracellular] <-> D-Glucose [cytosol] | several | - | - | -
Trans-Rxnbwi-115637.Ce.Maizeexp.Ile_Ile | H+ [extracellular] + L-Isoleucine [extracellular] <-> H+ [cytosol] + L-Isoleucine [cytosol] | several | - | - | -
Cotransport of L-alanine and H+ | 2 L-Alanine [extracellular] + 2 H+ [extracellular] <-> 2 L-Alanine [cytosol] + 2 H+ [cytosol] | several | - | - | -
L-Lysine Transport Out Via Proton Antiport Reversible | L-Lysine [extracellular] + H+ [extracellular] <-> L-Lysine [cytosol] + H+ [cytosol] | several | - | - | -
Trans-Rxnbwi-115637.Ce.Maizeexp.Thr_Thr | H+ [extracellular] + L-Threonine [extracellular] <-> H+ [cytosol] + L-Threonine [cytosol] | several | - | - | -
Cotransport of L-serine and H+ | 2 L-Serine [extracellular] + 2 H+ [extracellular] <-> 2 L-Serine [cytosol] + 2 H+ [cytosol] | several | - | - | -

Subsystem: Transport